Pathway: Valine, leucine and isoleucine degradation - Polymorphospora rubra
KEGG pathway pry00280
Organism: Polymorphospora rubra (Prokaryotes > Bacteria > Actinomycetota > Polymorphospora)
The steps and any description are KEGG's general ones. This genome's genes are matched to them by orthology.
Class: Metabolism > Amino acid metabolism

Leucine degradation, leucine => acetoacetate + acetyl-CoA (module M00036, partly present)
Step 1: L-Leucine <=> 4-Methyl-2-oxopentanoate. L-Leucine + 2-Oxoglutarate <=> 4-Methyl-2-oxopentanoate + L-Glutamate (R01090, EC 2.6.1.42). Catalysed by branched-chain amino acid aminotransferase: ilvE1 (Prubr_39120).
Step 2: 4-Methyl-2-oxopentanoate + Enzyme N6-(lipoyl)lysine => [Dihydrolipoyllysine-residue (2-methylpropanoyl)transferase] S-(3-methylbutanoyl)dihydrolipoyllysine. 4-Methyl-2-oxopentanoate + Thiamin diphosphate <=> 3-Methyl-1-hydroxybutyl-ThPP + CO2 (R07601, EC 1.2.4.4). Catalysed by 2-oxoisovalerate dehydrogenase E1 component subunit alpha: pdhA_1 (Prubr_23980), pdhA_2 (Prubr_70110); 2-oxoisovalerate dehydrogenase E1 component subunit beta: Prubr_23990, Prubr_70100; 2-oxoisovalerate dehydrogenase E1 component: Prubr_05900, Prubr_72410. Then: 3-Methyl-1-hydroxybutyl-ThPP + Enzyme N6-(lipoyl)lysine <=> [Dihydrolipoyllysine-residue (2-methylpropanoyl)transferase] S-(3-methylbutanoyl)dihydrolipoyllysine + Thiamin diphosphate (R07602, EC 1.2.4.4). Catalysed by 2-oxoisovalerate dehydrogenase E1 component subunit alpha: pdhA_1, pdhA_2; 2-oxoisovalerate dehydrogenase E1 component subunit beta: Prubr_23990, Prubr_70100; 2-oxoisovalerate dehydrogenase E1 component: Prubr_05900, Prubr_72410.
Step 3: [Dihydrolipoyllysine-residue (2-methylpropanoyl)transferase] S-(3-methylbutanoyl)dihydrolipoyllysine => 3-Methylbutanoyl-CoA + Enzyme N6-(dihydrolipoyl)lysine. 3-Methylbutanoyl-CoA + Enzyme N6-(dihydrolipoyl)lysine <=> CoA + [Dihydrolipoyllysine-residue (2-methylpropanoyl)transferase] S-(3-methylbutanoyl)dihydrolipoyllysine (R04097, EC 2.3.1.168). Catalysed by 2-oxoisovalerate dehydrogenase E2 component (dihydrolipoyl transacylase): Prubr_24000, Prubr_70090.
Step 4: Enzyme N6-(dihydrolipoyl)lysine => Enzyme N6-(lipoyl)lysine. Enzyme N6-(dihydrolipoyl)lysine + NAD+ <=> Enzyme N6-(lipoyl)lysine + NADH + H+ (R07618, EC 1.8.1.4). Catalysed by dihydrolipoyl dehydrogenase: pdhD_1 (Prubr_05120).
Step 5: From the product of step 3: 3-Methylbutanoyl-CoA => 3-Methylcrotonyl-CoA. 3-Methylbutanoyl-CoA + FAD <=> 3-Methylcrotonyl-CoA + FADH2 (R04095, EC 1.3.8.7). Catalysed by acyl-CoA dehydrogenase: Prubr_44070, acd_1 (Prubr_44630), Prubr_44640, acd_2 (Prubr_52100), acd_3 (Prubr_52200), acd_4 (Prubr_52550), Prubr_74350.
Step 6: 3-Methylcrotonyl-CoA => 3-Methylglutaconyl-CoA. Reaction R04138. No gene is listed for this step.
Step 7: 3-Methylglutaconyl-CoA <=> (S)-3-Hydroxy-3-methylglutaryl-CoA. (S)-3-Hydroxy-3-methylglutaryl-CoA <=> 3-Methylglutaconyl-CoA + H2O (R02085, EC 4.2.1.18). Catalysed by methylglutaconyl-CoA hydratase: paaG_1 (Prubr_08200).
Step 8: (S)-3-Hydroxy-3-methylglutaryl-CoA => Acetoacetate. (S)-3-Hydroxy-3-methylglutaryl-CoA <=> Acetyl-CoA + Acetoacetate (R01360, EC 4.1.3.4). Catalysed by hydroxymethylglutaryl-CoA lyase: Prubr_24640, Prubr_44030.

Propanoyl-CoA metabolism, propanoyl-CoA => succinyl-CoA (module M00741, partly present)
Step 1: Propanoyl-CoA => (S)-Methylmalonyl-CoA. ATP + Propanoyl-CoA + HCO3- <=> ADP + Orthophosphate + (S)-Methylmalonyl-CoA (R01859, EC 6.4.1.3). Catalysed by acetyl-CoA/propionyl-CoA/long-chain acyl-CoA carboxylase, biotin carboxylase, biotin carboxyl carrier protein: Prubr_34060; propionyl-CoA/long-chain acyl-CoA carboxylase carboxyl transferase subunit: Prubr_34160.
Step 2: (S)-Methylmalonyl-CoA <=> (R)-Methylmalonyl-CoA. (R)-Methylmalonyl-CoA <=> (S)-Methylmalonyl-CoA (R02765, EC 5.1.99.1). Catalysed by methylmalonyl-CoA/ethylmalonyl-CoA epimerase: mce (Prubr_38240).
Step 3: (R)-Methylmalonyl-CoA <=> Succinyl-CoA (R00833, EC 5.4.99.2). Catalysed by methylmalonyl-CoA mutase: Prubr_56190, Prubr_56200, Prubr_56210.

Further reactions
* 3-Methyl-2-oxobutanoic acid + Thiamin diphosphate => 2-Methyl-1-hydroxypropyl-ThPP. 3-Methyl-2-oxobutanoic acid + Thiamin diphosphate <=> 2-Methyl-1-hydroxypropyl-ThPP + CO2 (R07599, EC 1.2.4.4). Catalysed by 2-oxoisovalerate dehydrogenase E1 component subunit alpha: pdhA_1, pdhA_2; 2-oxoisovalerate dehydrogenase E1 component subunit beta: Prubr_23990, Prubr_70100; 2-oxoisovalerate dehydrogenase E1 component: Prubr_05900, Prubr_72410.
* 2-Methyl-1-hydroxypropyl-ThPP + Enzyme N6-(lipoyl)lysine <=> [Dihydrolipoyllysine-residue (2-methylpropanoyl)transferase] S-(2-methylpropanoyl)dihydrolipoyllysine + Thiamin diphosphate (R07600, EC 1.2.4.4). Catalysed by 2-oxoisovalerate dehydrogenase E1 component subunit alpha: pdhA_1, pdhA_2; 2-oxoisovalerate dehydrogenase E1 component subunit beta: Prubr_23990, Prubr_70100; 2-oxoisovalerate dehydrogenase E1 component: Prubr_05900, Prubr_72410.
* (S)-3-Methyl-2-oxopentanoic acid + Thiamin diphosphate => 2-Methyl-1-hydroxybutyl-ThPP. (S)-3-Methyl-2-oxopentanoic acid + Thiamin diphosphate <=> 2-Methyl-1-hydroxybutyl-ThPP + CO2 (R07603, EC 1.2.4.4). Catalysed by 2-oxoisovalerate dehydrogenase E1 component subunit alpha: pdhA_1, pdhA_2; 2-oxoisovalerate dehydrogenase E1 component subunit beta: Prubr_23990, Prubr_70100; 2-oxoisovalerate dehydrogenase E1 component: Prubr_05900, Prubr_72410.
* Enzyme N6-(lipoyl)lysine + 2-Methyl-1-hydroxybutyl-ThPP => [Dihydrolipoyllysine-residue (2-methylpropanoyl)transferase] S-(2-methylbutanoyl)dihydrolipoyllysine + Thiamin diphosphate. 2-Methyl-1-hydroxybutyl-ThPP + Enzyme N6-(lipoyl)lysine <=> [Dihydrolipoyllysine-residue (2-methylpropanoyl)transferase] S-(2-methylbutanoyl)dihydrolipoyllysine + Thiamin diphosphate (R07604, EC 1.2.4.4). Catalysed by 2-oxoisovalerate dehydrogenase E1 component subunit alpha: pdhA_1, pdhA_2; 2-oxoisovalerate dehydrogenase E1 component subunit beta: Prubr_23990, Prubr_70100; 2-oxoisovalerate dehydrogenase E1 component: Prubr_05900, Prubr_72410.
* [Dihydrolipoyllysine-residue (2-methylpropanoyl)transferase] S-(2-methylbutanoyl)dihydrolipoyllysine => (S)-2-Methylbutanoyl-CoA + Enzyme N6-(dihydrolipoyl)lysine. (S)-2-Methylbutanoyl-CoA + Enzyme N6-(dihydrolipoyl)lysine <=> CoA + [Dihydrolipoyllysine-residue (2-methylpropanoyl)transferase] S-(2-methylbutanoyl)dihydrolipoyllysine (R03174, EC 2.3.1.168). Catalysed by 2-oxoisovalerate dehydrogenase E2 component (dihydrolipoyl transacylase): Prubr_24000, Prubr_70090.
* (S)-2-Methylbutanoyl-CoA => 2-Methylbut-2-enoyl-CoA. (S)-2-Methylbutanoyl-CoA + Acceptor <=> 2-Methylbut-2-enoyl-CoA + Reduced acceptor (R03172, EC 1.3.8.5, 1.3.8.7). Catalysed by acyl-CoA dehydrogenase: Prubr_44070, acd_1, Prubr_44640, acd_2, acd_3, acd_4, Prubr_74350; short-chain 2-methylacyl-CoA dehydrogenase: Prubr_24600.
* 2-Methylbut-2-enoyl-CoA => (2S,3S)-3-Hydroxy-2-methylbutanoyl-CoA. (2S,3S)-3-Hydroxy-2-methylbutanoyl-CoA <=> 2-Methylbut-2-enoyl-CoA + H2O (R04204, EC 4.2.1.17). Catalysed by enoyl-CoA hydratase: paaG_3 (Prubr_38640), Prubr_44040; 3-hydroxyacyl-CoA dehydrogenase / enoyl-CoA hydratase / 3-hydroxybutyryl-CoA epimerase: Prubr_74230.
* (2S,3S)-3-Hydroxy-2-methylbutanoyl-CoA <=> 2-Methylacetoacetyl-CoA. (2S,3S)-3-Hydroxy-2-methylbutanoyl-CoA + NAD+ <=> 2-Methylacetoacetyl-CoA + NADH + H+ (R04203, EC 1.1.1.35). Catalysed by 3-hydroxyacyl-CoA dehydrogenase / enoyl-CoA hydratase / 3-hydroxybutyryl-CoA epimerase: Prubr_74230.
* 2-Methylacetoacetyl-CoA => Propanoyl-CoA + Acetyl-CoA. Propanoyl-CoA + Acetyl-CoA <=> CoA + 2-Methylacetoacetyl-CoA (R00927, EC 2.3.1.16). Catalysed by acetyl-CoA acyltransferase: fadA_1 (Prubr_26260), fadA_2 (Prubr_42220), Prubr_43130.
* Acetyl-CoA <=> Acetoacetyl-CoA. 2 Acetyl-CoA <=> CoA + Acetoacetyl-CoA (R00238, EC 2.3.1.16, 2.3.1.9). Catalysed by acetyl-CoA C-acetyltransferase: Prubr_14190, atoB (Prubr_23460), Prubr_38250, Prubr_52060, Prubr_74240; acetyl-CoA acyltransferase: fadA_1, fadA_2, Prubr_43130.
* [Dihydrolipoyllysine-residue (2-methylpropanoyl)transferase] S-(2-methylpropanoyl)dihydrolipoyllysine => 2-Methylpropanoyl-CoA + Enzyme N6-(dihydrolipoyl)lysine. 2-Methylpropanoyl-CoA + Enzyme N6-(dihydrolipoyl)lysine <=> CoA + [Dihydrolipoyllysine-residue (2-methylpropanoyl)transferase] S-(2-methylpropanoyl)dihydrolipoyllysine (R02662, EC 2.3.1.168). Catalysed by 2-oxoisovalerate dehydrogenase E2 component (dihydrolipoyl transacylase): Prubr_24000, Prubr_70090.
* 2-Methylpropanoyl-CoA => 2-Methylprop-2-enoyl-CoA. 2-Methylpropanoyl-CoA + Acceptor <=> 2-Methylprop-2-enoyl-CoA + Reduced acceptor (R02661, EC 1.3.8.5, 1.3.8.7). Catalysed by acyl-CoA dehydrogenase: Prubr_44070, acd_1, Prubr_44640, acd_2, acd_3, acd_4, Prubr_74350; short-chain 2-methylacyl-CoA dehydrogenase: Prubr_24600.
* 2-Methylprop-2-enoyl-CoA => (S)-3-Hydroxyisobutyryl-CoA. 2-Methylprop-2-enoyl-CoA + H2O <=> (S)-3-Hydroxyisobutyryl-CoA (R04224, EC 4.2.1.17). Catalysed by enoyl-CoA hydratase: paaG_3, Prubr_44040; 3-hydroxyacyl-CoA dehydrogenase / enoyl-CoA hydratase / 3-hydroxybutyryl-CoA epimerase: Prubr_74230.
* (S)-3-Hydroxyisobutyrate <=> (S)-Methylmalonate semialdehyde. (S)-3-Hydroxyisobutyrate + NAD+ <=> (S)-Methylmalonate semialdehyde + NADH + H+ (R05066, EC 1.1.1.31). Catalysed by 3-hydroxyisobutyrate dehydrogenase: Prubr_52760.
* (S)-Methylmalonate semialdehyde => Methylmalonate. (S)-Methylmalonate semialdehyde + NAD+ + H2O <=> Methylmalonate + NADH + H+ (R03869, EC 1.2.1.3). Catalysed by aldehyde dehydrogenase (NAD+): Prubr_33800, Prubr_52160.
* 3-Methylcrotonyl-CoA <=> 3-Hydroxyisovaleryl-CoA. 3-Hydroxyisovaleryl-CoA <=> 3-Methylcrotonyl-CoA + H2O (R04137, EC 4.2.1.17). Catalysed by enoyl-CoA hydratase: paaG_3, Prubr_44040; 3-hydroxyacyl-CoA dehydrogenase / enoyl-CoA hydratase / 3-hydroxybutyryl-CoA epimerase: Prubr_74230.
* Acetoacetate => Acetoacetyl-CoA. ATP + Acetoacetate + CoA <=> AMP + Diphosphate + Acetoacetyl-CoA (R01357, EC 6.2.1.16). Catalysed by acetoacetyl-CoA synthetase: acsA_1 (Prubr_13880).
* L-Valine <=> 3-Methyl-2-oxobutanoic acid. L-Valine + 2-Oxoglutarate <=> 3-Methyl-2-oxobutanoic acid + L-Glutamate (R01214, EC 2.6.1.42). Catalysed by branched-chain amino acid aminotransferase: ilvE1.
* L-Valine <=> 3-Methyl-2-oxobutanoic acid. L-Valine + H2O + NAD+ <=> 3-Methyl-2-oxobutanoic acid + Ammonia + NADH + H+ (R01434, EC 1.4.1.23). Catalysed by valine dehydrogenase (NAD+): Prubr_23290.
* 2-Methyl-3-oxopropanoate => Propanoyl-CoA. 2-Methyl-3-oxopropanoate + CoA + NAD+ <=> Propanoyl-CoA + CO2 + NADH + H+ (R00922, EC 1.2.1.27). Catalysed by malonate-semialdehyde dehydrogenase (acetylating) / methylmalonate-semialdehyde dehydrogenase: mmsA (Prubr_01360).
* L-Isoleucine <=> (S)-3-Methyl-2-oxopentanoic acid. L-Isoleucine + 2-Oxoglutarate <=> (S)-3-Methyl-2-oxopentanoic acid + L-Glutamate (R02199, EC 2.6.1.42). Catalysed by branched-chain amino acid aminotransferase: ilvE1.

Compounds on the reference map, across all species
Acetyl-CoA; Thiamin diphosphate; Succinyl-CoA; Propanoyl-CoA; L-Leucine; 3-Methyl-2-oxobutanoic acid; Acetoacetate; L-Valine; 4-Methyl-2-oxopentanoate; Acetoacetyl-CoA; 2-Methyl-3-oxopropanoate; (S)-3-Hydroxy-3-methylglutaryl-CoA; L-Isoleucine; 2-Methylpropanoyl-CoA; (S)-3-Methyl-2-oxopentanoic acid; (S)-Methylmalonyl-CoA; (R)-3-Amino-2-methylpropanoate; (R)-Methylmalonyl-CoA; Methylmalonate; 3-Methylbutanoyl-CoA; 3-Methylcrotonyl-CoA; 3-Methylglutaconyl-CoA; L-3-Aminoisobutanoate; 2-Methylacetoacetyl-CoA; 2-Methylbut-2-enoyl-CoA; 2-Methylprop-2-enoyl-CoA; (2S,3S)-3-Hydroxy-2-methylbutanoyl-CoA; Branched chain fatty acid; 3-Hydroxyisovaleryl-CoA; (S)-3-Hydroxyisobutyryl-CoA; (S)-3-Hydroxyisobutyrate; (S)-Methylmalonate semialdehyde; Enzyme N6-(lipoyl)lysine; Enzyme N6-(dihydrolipoyl)lysine; 3-Methyl-1-hydroxybutyl-ThPP; [Dihydrolipoyllysine-residue (2-methylpropanoyl)transferase] S-(3-methylbutanoyl)dihydrolipoyllysine; 2-Methyl-1-hydroxypropyl-ThPP; [Dihydrolipoyllysine-residue (2-methylpropanoyl)transferase] S-(2-methylpropanoyl)dihydrolipoyllysine; 2-Methyl-1-hydroxybutyl-ThPP; [Dihydrolipoyllysine-residue (2-methylpropanoyl)transferase] S-(2-methylbutanoyl)dihydrolipoyllysine; (S)-2-Methylbutanoyl-CoA; 3-Hydroxyisovalerate

Related pathways
* Citrate cycle (TCA cycle); Pyrimidine metabolism; Valine, leucine and isoleucine biosynthesis; Propanoate metabolism; Terpenoid backbone biosynthesis
